Organism: Homo sapiens

Predicted complexes listed under this subunit:
1. [this subunit], RNF215 [hu.MAP3]
2. [this subunit], C6orf89 [hu.MAP3]
3. [this subunit], GTF2I, TIGD6 [hu.MAP3]
4. [this subunit], TIGD6, RNF215 [hu.MAP3]
5. [this subunit], TIGD6 [hu.MAP2, hu.MAP3]
6. [this subunit], TIGD6, C6orf89 [hu.MAP3]
7. [this subunit], C6orf89, RNF215 [hu.MAP3]
8. [this subunit], TIGD6, C6orf89, RNF215 [hu.MAP3]
9. [this subunit], GTF2I, TIGD6, C6orf89, RNF215 [hu.MAP3]
10. [this subunit], TIGD6, C6orf89, SPAG4, RNF215 [hu.MAP3]

Subunit: CHRNB4